Riboflavin biosynthesis in Desulfosalsimonas propionicica

Class: Cofactor biosynthesis. Proteins placed by automatic annotation (unreviewed entries).

Sub-pathway: 2-hydroxy-3-oxobutyl phosphate from D-ribulose 5-phosphate
Step 1 of 1: 3,4-dihydroxy-2-butanone-4-phosphate synthase (EC 4.1.99.12); GTP cyclohydrolase II (EC 3.5.4.25). Genes: ribBA (HNR65_000613, A0A7W0C6Z3)
  D-ribulose 5-phosphate = (2S)-2-hydroxy-3-oxobutyl phosphate + formate + H(+) [RHEA:18457]
  GTP + 4 H2O = 2,5-diamino-6-hydroxy-4-(5-phosphoribosylamino)-pyrimidine + formate + 2 phosphate + 3 H(+) [RHEA:23704]

Sub-pathway: 5-amino-6-(D-ribitylamino)uracil from GTP
Step 2 of 4: diaminohydroxyphosphoribosylaminopyrimidine deaminase (EC 3.5.4.26); 5-amino-6-(5-phosphoribosylamino)uracil reductase (EC 1.1.1.193). Genes: HNR65_000615 (A0A7W0HJP4)
  2,5-diamino-6-hydroxy-4-(5-phosphoribosylamino)-pyrimidine + H2O + H(+) = 5-amino-6-(5-phospho-D-ribosylamino)uracil + NH4(+) [RHEA:21868]
  5-amino-6-(5-phospho-D-ribitylamino)uracil + NADP(+) = 5-amino-6-(5-phospho-D-ribosylamino)uracil + NADPH + H(+) [RHEA:17845]

Sub-pathway: riboflavin from 2-hydroxy-3-oxobutyl phosphate and 5-amino-6-(D-ribitylamino)uracil
Step 1 of 2: 6,7-dimethyl-8-ribityllumazine synthase (EC 2.5.1.78). Genes: ribH (HNR65_000612, A0A7W0C6X6)
  (2S)-2-hydroxy-3-oxobutyl phosphate + 5-amino-6-(D-ribitylamino)uracil = 6,7-dimethyl-8-(1-D-ribityl)lumazine + phosphate + 2 H2O + H(+) [RHEA:26152]
